RNA biosynthesis > DNA-dependent RNA polymerase complexes > RNA polymerase III complex > subunit NRPC9
Spirodela polyrhiza, MapMan bin assignment (MapMan store resource 545)

Identifier: 15.1.3.7
Parent bin: RNA biosynthesis > DNA-dependent RNA polymerase complexes > RNA polymerase III complex

Genes assigned to this bin (1):
- spipo17g0015900
